Prephenate biosynthesis in Legionella nautarum

Class: Metabolic intermediate biosynthesis. Proteins placed by automatic annotation (unreviewed entries).

Sub-pathway: prephenate from chorismate
Step 1 of 1: chorismate mutase (EC 5.4.99.5); prephenate dehydratase (EC 4.2.1.51). Genes: pheA (Lnau_2517, A0A0W0WKL1)
  chorismate = prephenate [RHEA:13897]
  prephenate + H(+) = 3-phenylpyruvate + CO2 + H2O [RHEA:21648]

Not placed at a step:
Other members. Genes: tyrA (Lnau_2474, A0A0W0WKH1)
